Taurine and hypotaurine metabolism - Sedimentisphaera salicampi
KEGG pathway pbp00430
Organism: Sedimentisphaera salicampi (Prokaryotes > Bacteria > Planctomycetota > Sedimentisphaera)
Projected from a reference pathway through KEGG orthologs, so not all of it need apply to this organism.
Class: Metabolism > Metabolism of other amino acids

Phosphate acetyltransferase-acetate kinase pathway, acetyl-CoA => acetate (module M00579, complete in this genome)
1) Acetyl-CoA <=> Acetyl phosphate. Acetyl-CoA + Orthophosphate <=> CoA + Acetyl phosphate (R00230, EC 2.3.1.8). Catalysed by phosphate acetyltransferase: pta_2 (STSP1_00279).
2) Acetyl phosphate <=> Acetate. ATP + Acetate <=> ADP + Acetyl phosphate (R00315, EC 2.7.2.1). Catalysed by acetate kinase: ackA (STSP1_00278).

Modules complete in this genome
- Phosphate acetyltransferase-acetate kinase pathway, acetyl-CoA => acetate (M00579)
